Organism: Paenibacillus albicereus. Proteins placed by automatic annotation (unreviewed entries).

Member: glycerol-3-phosphate dehydrogenase [NAD(P)(+)] (EC 1.1.1.94); glycerol-3-phosphate dehydrogenase (NAD(+)) (EC 1.1.1.8). Genes: gpsA (HGI30_10025, A0A6H2GWP9)
  sn-glycerol 3-phosphate + NAD(+) = dihydroxyacetone phosphate + NADH + H(+) [RHEA:11092]
  sn-glycerol 3-phosphate + NADP(+) = dihydroxyacetone phosphate + NADPH + H(+) [RHEA:11096]

Pathway: glycerophospholipid metabolism (membrane lipid metabolism) in Paenibacillus albicereus.
